A KEGG organism pathway
Organism: Chryseobacterium camelliae (Prokaryotes > Bacteria > Bacteroidota > Chryseobacterium)
Derived from the reference map by orthology, which does not show that the pathway is active here.

[Genes]
PFY12_01020: 3'-5' exonuclease [K02342; EC 2.7.7.7]
PFY12_05850: exonuclease domain-containing protein [K02342; EC 2.7.7.7]
PFY12_08780: 3'-5' exonuclease [K02342; EC 2.7.7.7]
dnaE (PFY12_15245): DNA polymerase III subunit alpha [K02337; EC 2.7.7.7]
dnaX (PFY12_00855): DNA polymerase III subunit gamma/tau [K02343; EC 2.7.7.7]
PFY12_04245: DNA polymerase III subunit delta' [K02341; EC 2.7.7.7]
holA (PFY12_00560): DNA polymerase III subunit delta [K02340; EC 2.7.7.7]
dnaN (PFY12_03525): DNA polymerase III subunit beta [K02338; EC 2.7.7.7]
dnaB (PFY12_10775): replicative DNA helicase [K02314; EC 5.6.2.3]
dnaB (PFY12_14660): replicative DNA helicase [K02314; EC 5.6.2.3]
dnaG (PFY12_15035): DNA primase [K02316; EC 2.7.7.101]
ssb (PFY12_00955): single-stranded DNA-binding protein [K03111]
rnhA (PFY12_10770): ribonuclease HI [K03469; EC 3.1.26.4]
PFY12_06645: ribonuclease HII [K03470; EC 3.1.26.4]
polA (PFY12_13685): DNA polymerase I [K02335; EC 2.7.7.7]
ligA (PFY12_13725): NAD-dependent DNA ligase LigA [K01972; EC 6.5.1.2]

This pathway is DNA replication - Chryseobacterium camelliae.
KEGG pathway ccab03030
Class: Genetic Information Processing > Replication and repair
